Pathway: Prolactin signaling pathway - Heterocephalus glaber (naked mole-rat)
KEGG pathway hgl04917
Organism: Heterocephalus glaber (naked mole-rat) (Eukaryotes > Animals > Mammals > Rodents)
Projected from a reference pathway through KEGG orthologs, so not all of it need apply to this organism.
Class: Organismal Systems > Endocrine system

Prolactin (PRL) is a polypeptide hormone known to be involved in a wide range of biological functions including osmoregulation, lactation, reproduction, growth and development, endocrinology and metabolism, brain and behavior, and immunomodulation. PRL mediates its action through PRLR, a transmembrane protein of the hematopoietin cytokine receptor superfamily. At the protein level, the long PRLR isoform (long-R) and several short PRLR isoforms (short-R) have been detected. Acting through the long-R, PRL activates many signaling cascades including Jak2/Stat, the major cascade, Src kinase, phosphatidylinositol-3-kinase (PI3K)/AKT, and mitogen-activated protein kinase (MAPK) pathways. PRL cannot activate Jak2/Stat5 through the short-R, but can activate pathways including MAPK and PI3K pathways.

Interactions and regulation (reference wiring, genes placed by orthology):
  Key: -> activation, -| inhibition, => induced expression, =| repressed expression, --- binding, -+- dissociation, ..> indirect effect, -/- lost interaction, ... state change.
  Prl/101699327 [PRL]/106009625 [PRL] -> Prlr
  Prlr -> Jak2
  Jak2 -> Shc1 group (Shc1, Shc2, Shc3, Shc4)
  Shc1 group -> Src; Grb2
  Src -> Pik3ca group (Pik3ca, Pik3cd, Pik3cb, Pik3r1, Pik3r3, Pik3r2)
  Pik3ca group -> Phosphatidylinositol-3,4,5-trisphosphate
  Phosphatidylinositol-3,4,5-trisphosphate -> Akt1/Akt3/Akt2
  Akt1/Akt3/Akt2 -| Foxo3 (phosphorylation)
  Foxo3 => Galt
  Grb2 -> Sos2/Sos1
  Sos2/Sos1 -> Hras/Kras/Nras
  Hras/Kras/Nras -> Raf1; Mapk9/Mapk10/Mapk8
  Mapk9/Mapk10/Mapk8 -> Mapk11 group (Mapk11, Mapk12, Mapk13, Mapk14)
  Mapk11 group -> Mapk3/Mapk1
  Mapk3/Mapk1 -> Fos (indirect effect)
  Fos => Ccnd1
  Raf1 -> Map2k1/Map2k2 (phosphorylation)
  Raf1 -> Pik3ca group
  Raf1 -> Phosphatidylinositol-3,4,5-trisphosphate
  Akt1/Akt3/Akt2 -| Gsk3b (phosphorylation)
  Gsk3b -| Ccnd1 (phosphorylation)
  Map2k1/Map2k2 -> Mapk3/Mapk1 (phosphorylation)
  Jak2 -> Stat1/Stat3/Stat5b
  Stat1/Stat3/Stat5b => Ccnd1; Cish; Tnfsf11; 101712443 [WAP]; Elf5; Csn2; Lhcgr; Esr1/Esr2; Irf1; Th; Prlr; Slc2a2; Gck; Ccnd2; Ins
  Cish -| Prlr
  Socs1 group (Socs1, Socs2, Socs3, Socs4, Socs5, Socs6, Socs7, 101706091 [SOCS6_7]) -| Jak2; Stat1/Stat3/Stat5b
  Tnfsf11 -> Tnfrsf11a
  Tnfrsf11a -> Nfkb1/Rela (indirect effect)
  Nfkb1/Rela => Ccnd1
  Cga/Lhb/101719623 [LHB] -> Lhcgr
  Lhcgr -> Cyp17a1 (indirect effect)

Genes:
  Th (101721615): tyrosine hydroxylase [K00501; EC 1.14.16.2]
  Cyp17a1 (101726496): steroid 17-alpha-hydroxylase/17,20 lyase [K00512; EC 1.14.14.19, 1.14.14.32]
  Pik3ca (101711934): phosphatidylinositol-4,5-bisphosphate 3-kinase catalytic subunit alpha [K00922; EC 2.7.1.153]
  Pik3cd (101712941): phosphatidylinositol-4,5-bisphosphate 3-kinase catalytic subunit delta [K00922; EC 2.7.1.153]
  Pik3cb (101715249): phosphatidylinositol-4,5-bisphosphate 3-kinase catalytic subunit beta [K00922; EC 2.7.1.153]
  Galt (101708590): galactose-1-phosphate uridylyltransferase [K00965; EC 2.7.7.12]
  Nfkb1 (101696485): nuclear factor kappa B subunit 1 [K02580]
  Pik3r1 (101703691): phosphoinositide-3-kinase regulatory subunit 1 [K02649]
  Pik3r3 (101717096): phosphatidylinositol 3-kinase regulatory subunit gamma [K02649]
  Pik3r2 (101718815): phosphoinositide-3-kinase regulatory subunit 2 [K02649]
  Hras (101716053): HRas proto-oncogene, GTPase [K02833]
  Gsk3b (101701301): glycogen synthase kinase 3 beta [K03083; EC 2.7.11.26]
  Sos2 (101701753): SOS Ras/Rho guanine nucleotide exchange factor 2 [K03099]
  Sos1 (101707893): SOS Ras/Rac guanine nucleotide exchange factor 1 [K03099]
  Lhcgr (101718960): luteinizing hormone/choriogonadotropin receptor [K04248]
  Grb2 (101717035): growth factor receptor bound protein 2 [K04364]
  Raf1 (101721841): Raf-1 proto-oncogene, serine/threonine kinase [K04366; EC 2.7.11.1]
  Map2k1 (101715628): mitogen-activated protein kinase kinase 1 [K04368; EC 2.7.12.2]
  Map2k2 (101707562): mitogen-activated protein kinase kinase 2 [K04369; EC 2.7.12.2]
  Mapk3 (101702687): mitogen-activated protein kinase 3 [K04371; EC 2.7.11.24]
  Mapk1 (101706099): mitogen-activated protein kinase 1 [K04371; EC 2.7.11.24]
  Fos (101718383): Fos proto-oncogene, AP-1 transcription factor subunit [K04379]
  Mapk9 (101698286): mitogen-activated protein kinase 9 [K04440; EC 2.7.11.24]
  Mapk10 (101712980): mitogen-activated protein kinase 10 [K04440; EC 2.7.11.24]
  Mapk8 (101715259): mitogen-activated protein kinase 8 [K04440; EC 2.7.11.24]
  Mapk11 (101705370): mitogen-activated protein kinase 11 [K04441; EC 2.7.11.24]
  Mapk12 (101706002): mitogen-activated protein kinase 12 [K04441; EC 2.7.11.24]
  Mapk13 (101715692): mitogen-activated protein kinase 13 [K04441; EC 2.7.11.24]
  Mapk14 (106007524): mitogen-activated protein kinase 14 [K04441; EC 2.7.11.24]
  Jak2 (101717708): Janus kinase 2 [K04447; EC 2.7.10.2]
  Akt1 (101700695): AKT serine/threonine kinase 1 [K04456; EC 2.7.11.1]
  Akt3 (101701289): AKT serine/threonine kinase 3 [K04456; EC 2.7.11.1]
  Akt2 (101719164): AKT serine/threonine kinase 2 [K04456; EC 2.7.11.1]
  Ccnd1 (101712621): cyclin D1 [K04503]
  Ins (101719971): insulin [K04526]
  Stat3 (101721899): signal transducer and activator of transcription 3 [K04692]
  Socs1 (101723330): suppressor of cytokine signaling 1 [K04694]
  Socs2 (101716580): suppressor of cytokine signaling 2 [K04695]
  Socs3 (101704157): suppressor of cytokine signaling 3 [K04696]
  Socs4 (101704725): suppressor of cytokine signaling 4 [K04697]
  Socs5 (101703084): suppressor of cytokine signaling 5 [K04698]
  101706091: suppressor of cytokine signaling 6 [K04699]
  Socs6 (101716336): suppressor of cytokine signaling 6 [K04699]
  Socs7 (101725097): suppressor of cytokine signaling 7 [K04699]
  Cish (101716746): cytokine inducible SH2 containing protein [K04701]
  Rela (101716738): RELA proto-oncogene, NF-kB subunit [K04735]
  Prlr (101712151): prolactin receptor [K05081]
  Tnfrsf11a (101718050): TNF receptor superfamily member 11a [K05147]
  Prl (101696723): prolactin [K05439]
  101699327: prolactin-like [K05439]
  106009625: prolactin [K05439]
  Tnfsf11 (101696350): tumor necrosis factor superfamily member 11 [K05473]
  Src (101703827): SRC proto-oncogene, non-receptor tyrosine kinase [K05704; EC 2.7.10.2]
  Shc1 (101717434): SHC adaptor protein 1 [K06279]
  Slc2a2 (101699012): solute carrier family 2 member 2 [K07593]
  Kras (101718997): KRAS proto-oncogene, GTPase [K07827]
  Nras (101719269): neuroblastoma RAS viral oncogene homolog [K07828]
  Lhb (101710917): luteinizing hormone beta polypeptide [K08521]
  101719623: lutropin subunit beta [K08521]
  Cga (101704979): glycoprotein hormones, alpha polypeptide [K08522]
  Esr1 (101715977): estrogen receptor 1 [K08550]
  Esr2 (101708704): estrogen receptor 2 [K08551]
  Foxo3 (101699251): forkhead box O3 [K09408]
  Irf1 (101719873): interferon regulatory factor 1 [K09444]
  Ccnd2 (101721480): cyclin D2 [K10151]
  Stat1 (101718902): signal transducer and activator of transcription 1 [K11220]
  Stat5b (101722721): signal transducer and activator of transcription 5B [K11224]
  Gck (101721664): glucokinase [K12407; EC 2.7.1.2]
  Elf5 (101706269): E74 like ETS transcription factor 5 [K17101]
  101712443: whey acidic protein [K17106]
  Csn2 (101697498): casein beta [K17107]
  Shc2 (101723930): SHC adaptor protein 2 [K17447]
  Shc3 (101715363): SHC adaptor protein 3 [K17448]
  Shc4 (101717788): SHC adaptor protein 4 [K17449]
